Gluconeogenesis in Sulfobacillus acidophilus TPY

Genome GCA_000219855.1 (Clostridia); 2 of 6 orthologous groups present.

- PpsA, Phosphoenolpyruvate synthase/pyruvate phosphate dikinase (COG0574; EC 2.7.9.1;EC 2.7.9.2): TPY_0724 (AEJ38919.1, 878 aa)
  pyruvate + phosphate + ATP = phosphoenolpyruvate + AMP + diphosphate + H(+); pyruvate + ATP + H2O = phosphoenolpyruvate + AMP + phosphate + 2 H(+)
- SuhB, Archaeal fructose-1,6-bisphosphatase (COG0483; EC 3.1.3.11): TPY_0014 (AEJ38242.1, 270 aa)
  beta-D-fructose 1,6-bisphosphate + H2O = beta-D-fructose 6-phosphate + phosphate
Not found in this genome: PckA (COG1866), PckG (COG1274), Fbp (COG0158), FbpC (COG3855)
